Organism: Kalanchoe laxiflora
Source: PlantRegMap
Method: promoter scan with the factor's binding motif, no further support

Genes with the motif in their promoter (320):
Kaladp0001s0091, Kaladp0001s0122, Kaladp0001s0133, Kaladp0001s0189, Kaladp0001s0243, Kaladp0003s0073, Kaladp0006s0004, Kaladp0006s0029, Kaladp0006s0070, Kaladp0006s0098, Kaladp0006s0120, Kaladp0008s0105, Kaladp0008s0272, Kaladp0008s0462, Kaladp0008s0594, Kaladp0008s0809, Kaladp0008s0871, Kaladp0009s0009, Kaladp0010s0171, Kaladp0010s0208, Kaladp0011s0026, Kaladp0011s0068, Kaladp0011s0069, Kaladp0011s0188, Kaladp0011s0207,
Kaladp0011s0343, Kaladp0011s0747, Kaladp0011s0773, Kaladp0011s1010, Kaladp0011s1147, Kaladp0011s1323, Kaladp0011s1355, Kaladp0015s0037, Kaladp0015s0038, Kaladp0015s0111, Kaladp0015s0218, Kaladp0016s0164, Kaladp0016s0264, Kaladp0016s0337, Kaladp0016s0338, Kaladp0016s0375, Kaladp0018s0044, Kaladp0018s0192, Kaladp0018s0193, Kaladp0018s0248, Kaladp0018s0266, Kaladp0018s0297, Kaladp0018s0302, Kaladp0018s0311, Kaladp0019s0031,
Kaladp0019s0148, Kaladp0020s0004, Kaladp0020s0010, Kaladp0020s0058, Kaladp0020s0228, Kaladp0022s0230, Kaladp0023s0008, Kaladp0023s0022, Kaladp0023s0041, Kaladp0024s0053, Kaladp0024s0108, Kaladp0024s0183, Kaladp0024s0265, Kaladp0024s0339, Kaladp0024s0394, Kaladp0024s0464, Kaladp0024s0478, Kaladp0024s0530, Kaladp0024s0637, Kaladp0024s0682, Kaladp0024s0720, Kaladp0024s0815, Kaladp0024s0860, Kaladp0024s0920, Kaladp0024s0973,
Kaladp0026s0123, Kaladp0026s0166, Kaladp0027s0039, Kaladp0029s0057, Kaladp0029s0092, Kaladp0029s0095, Kaladp0030s0143, Kaladp0030s0159, Kaladp0032s0108, Kaladp0032s0124, Kaladp0032s0226, Kaladp0032s0289, Kaladp0032s0290, Kaladp0032s0385, Kaladp0033s0092, Kaladp0033s0199, Kaladp0033s0263, Kaladp0034s0033, Kaladp0034s0056, Kaladp0034s0075, Kaladp0036s0128, Kaladp0036s0259, Kaladp0036s0271, Kaladp0036s0304, Kaladp0037s0331,
Kaladp0037s0360, Kaladp0037s0383, Kaladp0037s0495, Kaladp0038s0141, Kaladp0039s0003, Kaladp0039s0283, Kaladp0039s0365, Kaladp0039s0529, Kaladp0039s0584, Kaladp0040s0375, Kaladp0040s0559, Kaladp0040s0570, Kaladp0040s0746, Kaladp0042s0008, Kaladp0042s0036, Kaladp0042s0085, Kaladp0042s0300, Kaladp0043s0194, Kaladp0044s0031, Kaladp0045s0014, Kaladp0045s0360, Kaladp0046s0047, Kaladp0046s0089, Kaladp0046s0129, Kaladp0046s0168,
Kaladp0046s0320, Kaladp0047s0053, Kaladp0047s0156, Kaladp0047s0186, Kaladp0048s0133, Kaladp0048s0744, Kaladp0048s0821, Kaladp0048s0881, Kaladp0048s0886, Kaladp0048s0930, Kaladp0048s0943, Kaladp0050s0013, Kaladp0050s0014, Kaladp0050s0165, Kaladp0050s0253, Kaladp0050s0289, Kaladp0050s0336, Kaladp0051s0012, Kaladp0053s0261, Kaladp0053s0272, Kaladp0053s0286, Kaladp0053s0388, Kaladp0053s0392, Kaladp0053s0435, Kaladp0053s0627,
Kaladp0053s0638, Kaladp0053s0669, Kaladp0053s0694, Kaladp0053s0695, Kaladp0054s0002, Kaladp0054s0077, Kaladp0055s0006, Kaladp0055s0165, Kaladp0055s0233, Kaladp0055s0405, Kaladp0055s0442, Kaladp0055s0548, Kaladp0056s0120, Kaladp0056s0132, Kaladp0057s0137, Kaladp0058s0053, Kaladp0058s0057, Kaladp0058s0072, Kaladp0058s0217, Kaladp0058s0228, Kaladp0058s0298, Kaladp0058s0552, Kaladp0058s0579, Kaladp0059s0016, Kaladp0059s0221,
Kaladp0059s0255, Kaladp0060s0009, Kaladp0060s0054, Kaladp0060s0466, Kaladp0060s0468, Kaladp0060s0494, Kaladp0061s0101, Kaladp0061s0176, Kaladp0062s0233, Kaladp0062s0240, Kaladp0062s0242, Kaladp0063s0024, Kaladp0067s0020, Kaladp0067s0054, Kaladp0067s0299, Kaladp0069s0057, Kaladp0069s0078, Kaladp0071s0064, Kaladp0071s0222, Kaladp0071s0466, Kaladp0072s0053, Kaladp0072s0054, Kaladp0073s0033, Kaladp0073s0042, Kaladp0074s0047,
Kaladp0075s0020, Kaladp0075s0029, Kaladp0076s0300, Kaladp0076s0403, Kaladp0076s0404, Kaladp0079s0113, Kaladp0080s0023, Kaladp0080s0024, Kaladp0080s0056, Kaladp0080s0099, Kaladp0080s0124, Kaladp0081s0194, Kaladp0081s0286, Kaladp0081s0298, Kaladp0083s0032, Kaladp0083s0047, Kaladp0083s0090, Kaladp0084s0027, Kaladp0084s0030, Kaladp0085s0049, Kaladp0085s0128, Kaladp0085s0132, Kaladp0088s0098, Kaladp0089s0071, Kaladp0090s0086,
Kaladp0091s0036, Kaladp0091s0084, Kaladp0092s0138, Kaladp0092s0192, Kaladp0092s0206, Kaladp0093s0129, Kaladp0093s0178, Kaladp0094s0002, Kaladp0094s0003, Kaladp0094s0059, Kaladp0095s0016, Kaladp0095s0251, Kaladp0095s0427, Kaladp0095s0434, Kaladp0095s0660, Kaladp0095s0662, Kaladp0095s0701, Kaladp0095s0722, Kaladp0095s0795, Kaladp0095s0796, Kaladp0096s0028, Kaladp0096s0064, Kaladp0096s0147, Kaladp0098s0009, Kaladp0098s0157,
Kaladp0099s0030, Kaladp0099s0049, Kaladp0099s0145, Kaladp0100s0011, Kaladp0100s0050, Kaladp0101s0116, Kaladp0101s0170, Kaladp0101s0179, Kaladp0101s0180, Kaladp0101s0280, Kaladp0102s0031, Kaladp0102s0148, Kaladp0103s0028, Kaladp0131s0005, Kaladp0167s0003, Kaladp0172s0017, Kaladp0250s0003, Kaladp0367s0002, Kaladp0369s0002, Kaladp0382s0002, Kaladp0418s0017, Kaladp0496s0001, Kaladp0515s0162, Kaladp0515s0180, Kaladp0515s0204,
Kaladp0515s0212, Kaladp0515s0224, Kaladp0515s0225, Kaladp0520s0004, Kaladp0538s0027, Kaladp0550s0071, Kaladp0604s0001, Kaladp0606s0021, Kaladp0616s0002, Kaladp0616s0003, Kaladp0620s0005, Kaladp0630s0033, Kaladp0630s0048, Kaladp0674s0033, Kaladp0674s0194, Kaladp0747s0006, Kaladp0779s0005, Kaladp0796s0002, Kaladp0809s0027, Kaladp0809s0060, Kaladp0809s0080, Kaladp0824s0028, Kaladp0824s0035, Kaladp0839s0002, Kaladp0844s0014,
Kaladp0863s0006, Kaladp0863s0007, Kaladp0863s0033, Kaladp0868s0013, Kaladp0886s0003, Kaladp0921s0005, Kaladp0926s0023, Kaladp0930s0004, Kaladp0967s0028, Kaladp1006s0031, Kaladp1009s0001, Kaladp1071s0014, Kaladp1112s0004, Kaladp1128s0001, Kaladp1221s0027, Kaladp1222s0014, Kaladp1246s0006, Kaladp1246s0010, Kaladp1284s0002, Kaladp1310s0013

Regulon: Kaladp0024s0246 targets
